Organism: Aquilegia oxysepala
Source: MapMan bin assignment (PLAZA 5.0)

Modification (8):
Aqoxy1G00028, Aqoxy1G00329, Aqoxy1G00532, Aqoxy3G00734, Aqoxy3G03292, Aqoxy3G03814, Aqoxy4G00318, Aqoxy4G02603

Activities (3):
Aqoxy2G03887 Aqoxy2G02133 Aqoxy4G01303

MapMan bin: Protein homeostasis > ubiquitin-proteasome system > N-degron pathways > Arg/N-degron pathway
Identifier: 19.2.1.2
Parent bin: Protein homeostasis > ubiquitin-proteasome system > N-degron pathways
Child terms with annotated genes: Protein homeostasis > ubiquitin-proteasome system > N-degron pathways > Arg/N-degron pathway > N-terminal modification (8); Protein homeostasis > ubiquitin-proteasome system > N-degron pathways > Arg/N-degron pathway > Arg/N-recognin activities (3)
